CDP-diacylglycerol biosynthesis II

Organism: Aquilegia coerulea
Source: AcoeruleaCyc enzyme list, placed on PMN pathways by enzyme name (computationally predicted pathway/genome database)

Steps:
1. glycerone phosphate + NAD(P)H + H+ => sn-glycerol 3-phosphate + NAD(P)+ (EC 1.1.1.94; GLYC3PDEHYDROGBIOSYN-RXN)
   no enzyme is linked to this step in the database
2. an acyl-[acyl-carrier protein] + sn-glycerol 3-phosphate => a 2-lysophosphatidate + a soluble [acyl-carrier protein] (EC 2.3.1.15; RXN-10462)
   enzyme: acyl-acp:sn-glycerol-3-phosphate 1-O-acyltransferase, encoded by Aqcoe1G429000, Aqcoe1G105100, Aqcoe2G267600, Aqcoe2G076900, Aqcoe2G100700, Aqcoe2G174900, Aqcoe5G307600, Aqcoe3G171100, Aqcoe4G014000, Aqcoe7G152000, Aqcoe3G099400, Aqcoe1G429200, Aqcoe1G358000, Aqcoe1G105200
3. a 2-lysophosphatidate + an acyl-[acyl-carrier protein] => a phosphatidate + a soluble [acyl-carrier protein] (EC 2.3.1.51; 1-ACYLGLYCEROL-3-P-ACYLTRANSFER-RXN)
   no enzyme is linked to this step in the database
4. CTP + a phosphatidate + H+ => a CDP-diacylglycerol + diphosphate (EC 2.7.7.41; CDPDIGLYSYN-RXN)
   enzyme: CTP:phosphatidate cytidyltransferase, encoded by Aqcoe6G004400, Aqcoe7G387900, Aqcoe7G082000, Aqcoe7G094000

Genes (18): Aqcoe1G429000, Aqcoe1G105100, Aqcoe2G267600, Aqcoe2G076900, Aqcoe2G100700, Aqcoe2G174900, Aqcoe5G307600, Aqcoe3G171100, Aqcoe4G014000, Aqcoe7G152000, Aqcoe3G099400, Aqcoe1G429200, Aqcoe1G358000, Aqcoe1G105200, Aqcoe6G004400, Aqcoe7G387900, Aqcoe7G082000, Aqcoe7G094000

Identifier: PWY0-1319
Pathway class: CDP-diacylglycerol Biosynthesis
Part of: phosphatidylglycerol biosynthesis I (plastidic)
Linked pathways: glycerone phosphate -> glycolysis I (from glucose 6-phosphate); a CDP-diacylglycerol -> cardiolipin biosynthesis I -> phosphatidylserine and phosphatidylethanolamine biosynthesis I
Evidence in the reference record: experimental

Summary (from the reference record of this pathway):
This pathway occurs in the plastid. It supplies CDP-diacylglycerol for phosphatidylglycerol biosynthesis. Plastid envelop and thylakoid membranes are predominated by glycolipids. Phosphatidylglycerol is the the only phospholipid found in chloroplast thylakoids, and is critical for the structural and functional integrity of the thylakoid membranes. Note that this pathway is different from CDP-diacylglycerol biosynthesis I. For the two acyl transfer reactions, the acyl donors are acyl-ACP, not acyl-CoA. In this pathway, phosphatidylglycerol is assembled de novo from the newly synthesized fatty acids (acyl-ACPs) within the plastid. It is also referred as the prokaryotic pathway. In Arabidopsis, this pathway accounts for about 85% of phosphatidylglycerol in the plastid.
